Biotin metabolism - Glutamicibacter mishrai
KEGG pathway gmi00780
Organism: Glutamicibacter mishrai (Prokaryotes > Bacteria > Actinomycetota > Glutamicibacter)
Derived from the reference map by orthology, which does not show that the pathway is active here.
Only part of this genome's gene assignments is listed here.
Class: Metabolism > Metabolism of cofactors and vitamins

Biotin biosynthesis, pimeloyl-ACP/CoA => biotin (module M00123, complete in this genome)
1) Pimeloyl-[acyl-carrier protein] => 8-Amino-7-oxononanoate. Pimeloyl-[acyl-carrier protein] + L-Alanine <=> 8-Amino-7-oxononanoate + Acyl-carrier protein + CO2 (R10124, EC 2.3.1.47). Catalysed by 8-amino-7-oxononanoate synthase: NMP99_05185.
2) New starting compound: Pimeloyl-CoA => 8-Amino-7-oxononanoate. Pimeloyl-CoA + L-Alanine <=> 8-Amino-7-oxononanoate + CoA + CO2 (R03210, EC 2.3.1.47). Catalysed by 8-amino-7-oxononanoate synthase: NMP99_05185.
3) 8-Amino-7-oxononanoate => 7,8-Diaminononanoate. S-Adenosyl-L-methionine + 8-Amino-7-oxononanoate <=> S-Adenosyl-4-methylthio-2-oxobutanoate + 7,8-Diaminononanoate (R03231, EC 2.6.1.62). Catalysed by adenosylmethionine---8-amino-7-oxononanoate aminotransferase: bioA (NMP99_05190).
4) 7,8-Diaminononanoate => Dethiobiotin. ATP + 7,8-Diaminononanoate + CO2 <=> ADP + Orthophosphate + Dethiobiotin (R03182, EC 6.3.3.3). Catalysed by dethiobiotin synthetase: bioD (NMP99_05175).
5) Dethiobiotin => Biotin. Dethiobiotin + Sulfur donor + 2 S-Adenosyl-L-methionine + 2 e- + 2 H+ <=> Biotin + 2 L-Methionine + 2 5'-Deoxyadenosine (R01078, EC 2.8.1.6). Catalysed by biotin synthase: bioB (NMP99_05195).

Further reactions
- Malonyl-[acp] methyl ester => 3-Ketoglutaryl-[acp] methyl ester. Malonyl-[acp] methyl ester + Malonyl-[acyl-carrier protein] <=> 3-Ketoglutaryl-[acp] methyl ester + CO2 + Acyl-carrier protein (R10115, EC 2.3.1.179). Catalysed by 3-oxoacyl-[acyl-carrier-protein] synthase II: fabF (NMP99_07955).
- 3-Ketoglutaryl-[acp] methyl ester => 3-Hydroxyglutaryl-[acp] methyl ester. 3-Ketoglutaryl-[acp] methyl ester + NADPH + H+ <=> 3-Hydroxyglutaryl-[acp] methyl ester + NADP+ (R10116, EC 1.1.1.100). Catalysed by 3-oxoacyl-[acyl-carrier protein] reductase: NMP99_01680, NMP99_08250, NMP99_08350, NMP99_09155.
- Glutaryl-[acp] methyl ester => 3-Ketopimeloyl-[acp] methyl ester. Glutaryl-[acp] methyl ester + Malonyl-[acyl-carrier protein] <=> 3-Ketopimeloyl-[acp] methyl ester + CO2 + Acyl-carrier protein (R10119, EC 2.3.1.179). Catalysed by 3-oxoacyl-[acyl-carrier-protein] synthase II: fabF.
- 3-Ketopimeloyl-[acp] methyl ester => 3-Hydroxypimeloyl-[acp] methyl ester. 3-Ketopimeloyl-[acp] methyl ester + NADPH + H+ <=> 3-Hydroxypimeloyl-[acp] methyl ester + NADP+ (R10120, EC 1.1.1.100). Catalysed by 3-oxoacyl-[acyl-carrier protein] reductase: NMP99_01680, NMP99_08250, NMP99_08350, NMP99_09155.
- 8-Amino-7-(carboxyamino)nonanoate => Dethiobiotin. 8-Amino-7-(carboxyamino)nonanoate + ATP <=> Dethiobiotin + ADP + Orthophosphate (R12934, EC 6.3.3.3). Catalysed by dethiobiotin synthetase: bioD.
- Biotin => Biotinyl-5'-AMP. ATP + Biotin <=> Diphosphate + Biotinyl-5'-AMP (R01074, EC 6.3.4.15). Catalysed by BirA family transcriptional regulator, biotin operon repressor / biotin---[acetyl-CoA-carboxylase] ligase: NMP99_04830.
- Biotinyl-5'-AMP => Holo-[carboxylase]. Biotinyl-5'-AMP + Apo-[carboxylase] <=> AMP + Holo-[carboxylase] (R05145, EC 6.3.4.15). Catalysed by BirA family transcriptional regulator, biotin operon repressor / biotin---[acetyl-CoA-carboxylase] ligase: NMP99_04830.

Modules complete in this genome
- Biotin biosynthesis, pimeloyl-ACP/CoA => biotin (M00123)
